Pathway: Phospholipase D signaling pathway - Manis javanica (Malayan pangolin)
KEGG pathway mjv04072
Organism: Manis javanica (Malayan pangolin) (Eukaryotes > Animals > Mammals > Pholidota)
The steps and any description are KEGG's general ones. This genome's genes are matched to them by orthology.
Class: Environmental Information Processing > Signal transduction

Interactions and regulation (reference wiring, genes placed by orthology)
  EGF activates EGFR group (EGFR, PDGFRA, PDGFRB, KIT, INSR, 108406292 [EGFR]).
  EGFR group activates GRB2, SHC1 group (SHC1, SHC2, SHC3, SHC4, 118972101 [SHC1]), GAB1/GAB2, PTPN11/108405695 [PTPN11] and PIK3CD group (PIK3CD, PIK3CB, PIK3CA, PIK3R2, PIK3R1, PIK3R3).
  SHC1 group activates SOS1/SOS2.
  SOS1/SOS2 activates HRAS group (HRAS, KRAS, NRAS, MRAS, RRAS, RRAS2, 118967667 [HRAS], 140842982 [HRAS], 140843067 [HRAS]).
  HRAS group activates RALGDS.
  RALGDS activates RALA/RALB.
  RALA/RALB activates PLD2/PLD1.
  PLD2/PLD1 activates Phosphatidate.
  Phosphatidate activates MTOR, SPHK2/SPHK1, RAF1 and PIP5K1B/PIP5K1C/PIP5K1A.
  RAF1 activates MAP2K1/MAP2K2 by phosphorylation.
  MAP2K1/MAP2K2 activates MAPK3/MAPK1 by phosphorylation.
  SPHK2/SPHK1 activates Sphingosine 1-phosphate.
  PIP5K1B/PIP5K1C/PIP5K1A activates 1-Phosphatidyl-D-myo-inositol 4,5-bisphosphate.
  1-Phosphatidyl-D-myo-inositol 4,5-bisphosphate activates PLD2/PLD1.
  GRB2 activates SOS1/SOS2.
  PTPN11/108405695 [PTPN11] activates SOS1/SOS2.
  GAB1/GAB2 activates SOS1/SOS2.
  PIK3CD group activates Phosphatidylinositol-3,4,5-trisphosphate.
  Phosphatidylinositol-3,4,5-trisphosphate activates AKT2/AKT3/AKT1, ARF1/ARF6/108409358 [ARF1_2] and RHOA.
  AKT2/AKT3/AKT1 inhibits TSC1/TSC2 by phosphorylation.
  TSC1/TSC2 inhibits RHEB.
  RHEB activates MTOR.
  RHOA activates PLD2/PLD1.
  ARF1/ARF6/108409358 [ARF1_2] activates PLD2/PLD1.
  PDGFA group (PDGFA, PDGFB, PDGFD, PDGFC) activates EGFR group.
  KITLG activates EGFR group.
  INS activates EGFR group.
  PLCG1/PLCG2 activates D-myo-Inositol 1,4,5-trisphosphate and Diacylglycerol.
  Diacylglycerol activates PRKCA.
  PRKCA activates PLD2/PLD1.
  F2 activates AGTR1 group (AGTR1, F2R, GRM1, GRM2, GRM3, GRM4, GRM5, GRM6, GRM7, GRM8, AVPR1A, AVPR1B, AVPR2, LPAR1, PBX4, LPAR2, LPAR3, LPAR5, LPAR6, PTGFR, CXCR1, CXCR2, 118966829 [LPAR5]).
  AGTR1 group indirectly activates PLCB1 group (PLCB1, PLCB4, PLCB2, PLCB3).
  AGTR1 group activates GNA12, GNA13 and 108406177 [GNAS]/108406179 [GNAS]/118970338 [GNAS].
  GNA12 activates PTK2B.
  PTK2B activates RHOA.
  PLCB1 group activates Diacylglycerol.
  108406177 [GNAS]/108406179 [GNAS]/118970338 [GNAS] activates ADCY1 group (ADCY1, ADCY2, ADCY3, ADCY4, ADCY5, ADCY6, ADCY7, ADCY8, ADCY9).
  ADCY1 group activates 3',5'-Cyclic AMP.
  3',5'-Cyclic AMP activates RAPGEF3/RAPGEF4.
  RAPGEF3/RAPGEF4 activates RRAS/RRAS2.
  RRAS/RRAS2 activates PLD2/PLD1.
  GNA13 activates PIK3CG/PIK3R6/PIK3R5.
  PIK3CG/PIK3R6/PIK3R5 activates Phosphatidylinositol-3,4,5-trisphosphate.
  Phosphatidylinositol-3,4,5-trisphosphate activates CYTH2 group (CYTH2, CYTH4, CYTH1, CYTH3).
  CYTH2 group activates ARF1/108409358 [ARF1_2].
  ARF1/108409358 [ARF1_2] activates PLD2/PLD1.
  AGT activates AGTR1 group.
  FCER1A/FCER1G activates FYN and SYK.
  FYN activates GAB2 by phosphorylation.
  GAB2 activates PIK3CD group.
  SYK activates GAB2 by phosphorylation.
  AVP activates AGTR1 group.
  Prostaglandin F2alpha activates AGTR1 group.
  1-Acyl-sn-glycerol 3-phosphate activates AGTR1 group.
  L-Glutamate activates AGTR1 group.
  CXCL8/108398727 [IL8] activates AGTR1 group.

Genes
  PIP5K1B (108393051): phosphatidylinositol 4-phosphate 5-kinase type-1 beta isoform X4 [K00889; EC 2.7.1.68]
  PIP5K1C (108393271): phosphatidylinositol 4-phosphate 5-kinase type-1 gamma isoform X1 [K00889; EC 2.7.1.68]
  PIP5K1A (108403623): phosphatidylinositol 4-phosphate 5-kinase type-1 alpha isoform X1 [K00889; EC 2.7.1.68]
  DGKH (108383411): diacylglycerol kinase eta isoform X1 [K00901; EC 2.7.1.107]
  DGKI (108385300): LOW QUALITY PROTEIN: diacylglycerol kinase iota [K00901; EC 2.7.1.107]
  DGKD (108387536): diacylglycerol kinase delta isoform X1 [K00901; EC 2.7.1.107]
  DGKG (108390106): diacylglycerol kinase gamma isoform X1 [K00901; EC 2.7.1.107]
  DGKE (108393869): diacylglycerol kinase epsilon isoform X2 [K00901; EC 2.7.1.107]
  DGKA (108395919): diacylglycerol kinase alpha isoform X1 [K00901; EC 2.7.1.107]
  DGKQ (108396948): diacylglycerol kinase theta isoform X1 [K00901; EC 2.7.1.107]
  DGKZ (108406804): diacylglycerol kinase zeta isoform X1 [K00901; EC 2.7.1.107]
  DGKB (108407518): diacylglycerol kinase beta isoform X1 [K00901; EC 2.7.1.107]
  PIK3CD (108390365): phosphatidylinositol 4,5-bisphosphate 3-kinase catalytic subunit delta isoform isoform X1 [K00922; EC 2.7.1.153]
  PIK3CB (108400388): phosphatidylinositol 4,5-bisphosphate 3-kinase catalytic subunit beta isoform isoform X3 [K00922; EC 2.7.1.153]
  PIK3CA (108406544): phosphatidylinositol 4,5-bisphosphate 3-kinase catalytic subunit alpha isoform [K00922; EC 2.7.1.153]
  PLPP1 (108384186): phospholipid phosphatase 1 isoform X2 [K01080; EC 3.1.3.4, 3.1.3.113, 3.1.3.114, 3.1.3.115]
  PLPP2 (108391746): phospholipid phosphatase 2 isoform X4 [K01080; EC 3.1.3.4, 3.1.3.113, 3.1.3.114, 3.1.3.115]
  PLPP3 (108391870): phospholipid phosphatase 3 [K01080; EC 3.1.3.4, 3.1.3.113, 3.1.3.114, 3.1.3.115]
  PLD2 (108403340): phospholipase D2 isoform X4 [K01115; EC 3.1.4.4]
  PLD1 (108404196): phospholipase D1 isoform X1 [K01115; EC 3.1.4.4]
  PLCG1 (108407248): 1-phosphatidylinositol 4,5-bisphosphate phosphodiesterase gamma-1 isoform X3 [K01116; EC 3.1.4.11]
  F2 (108403296): prothrombin isoform X1 [K01313; EC 3.4.21.5]
  DNM1 (108384685): dynamin-1 isoform X1 [K01528; EC 3.6.5.5]
  DNM3 (108386920): dynamin-3 [K01528; EC 3.6.5.5]
  PIK3R2 (108383561): phosphatidylinositol 3-kinase regulatory subunit beta [K02649]
  PIK3R1 (108390475): phosphatidylinositol 3-kinase regulatory subunit alpha isoform X2 [K02649]
  PIK3R3 (108395975): phosphatidylinositol 3-kinase regulatory subunit gamma isoform X2 [K02649]
  PRKCA (108387768): protein kinase C alpha type isoform X2 [K02677; EC 2.7.11.13]
  HRAS (108408627): GTPase HRas isoform X1 [K02833]
  118967667: GTPase HRas-like isoform X1 [K02833]
  140842982: GTPase HRas [K02833]
  140843067: GTPase HRas [K02833]
  SOS1 (108385648): son of sevenless homolog 1 isoform X1 [K03099]
  SOS2 (108391894): son of sevenless homolog 2 isoform X1 [K03099]
  F2R (108383641): proteinase-activated receptor 1 isoform X2 [K03914]
  AGTR1 (108388618): type-1 angiotensin II receptor [K04166]
  CXCR1 (108387357): C-X-C chemokine receptor type 1 [K04175]
  AVPR1A (108402175): vasopressin V1a receptor isoform X1 [K04226]
  AVPR1B (108390194): vasopressin V1b receptor [K04227]
  AVPR2 (108407470): vasopressin V2 receptor [K04228]
  PTGFR (108404683): prostaglandin F2-alpha receptor [K04262]
  LPAR6 (108384784): lysophosphatidic acid receptor 6 [K04273]
  LPAR1 (108408598): lysophosphatidic acid receptor 1 isoform X1 [K04289]
  PBX4 (108401369): lysophosphatidic acid receptor 2 [K04291]
  LPAR2 (118967966): lysophosphatidic acid receptor 2 [K04291]
  LPAR3 (108403785): lysophosphatidic acid receptor 3 isoform X2 [K04294]
  GNA12 (108383439): guanine nucleotide-binding protein subunit alpha-12 isoform X1 [K04346]
  RAPGEF4 (108395539): rap guanine nucleotide exchange factor 4 isoform X1 [K04351]
  EGF (108408073): LOW QUALITY PROTEIN: pro-epidermal growth factor [K04357]
  PDGFA (118970652): platelet-derived growth factor subunit A isoform X1 [K04359]
  EGFR (108397962): epidermal growth factor receptor isoform X6 [K04361; EC 2.7.10.1]
  108406292: epidermal growth factor receptor [K04361; EC 2.7.10.1]
  PDGFRA (108385741): platelet-derived growth factor receptor alpha [K04363; EC 2.7.10.1]
  GRB2 (108400653): growth factor receptor-bound protein 2 [K04364]
  RAF1 (108394341): RAF proto-oncogene serine/threonine-protein kinase isoform X1 [K04366; EC 2.7.11.1]
  MAP2K1 (108392139): dual specificity mitogen-activated protein kinase kinase 1 isoform X1 [K04368; EC 2.7.12.2]
  MAP2K2 (108385046): dual specificity mitogen-activated protein kinase kinase 2 isoform X3 [K04369; EC 2.7.12.2]
  MAPK3 (108398454): mitogen-activated protein kinase 3 [K04371; EC 2.7.11.24]
  MAPK1 (108400663): mitogen-activated protein kinase 1 isoform X1 [K04371; EC 2.7.11.24]
  AKT2 (108390484): RAC-beta serine/threonine-protein kinase isoform X1 [K04456; EC 2.7.11.1]
  AKT3 (108393746): RAC-gamma serine/threonine-protein kinase isoform X2 [K04456; EC 2.7.11.1]
  AKT1 (108397433): RAC-alpha serine/threonine-protein kinase [K04456; EC 2.7.11.1]
  RHOA (108383250): transforming protein RhoA [K04513]
  INS (108402614): insulin [K04526]
  INSR (108404652): insulin receptor isoform X1 [K04527; EC 2.7.10.1]
  GRM1 (108401022): metabotropic glutamate receptor 1 isoform X1 [K04603]
  GRM5 (108386876): metabotropic glutamate receptor 5 isoform X1 [K04604]
  GRM2 (108409132): metabotropic glutamate receptor 2 isoform X1 [K04605]
  GRM3 (108402826): metabotropic glutamate receptor 3 isoform X1 [K04606]
  GRM4 (108384071): metabotropic glutamate receptor 4 isoform X1 [K04607]
  GRM6 (108405208): metabotropic glutamate receptor 6 [K04608]
  GRM7 (108392464): metabotropic glutamate receptor 7 isoform X3 [K04609]
  GRM8 (108393226): metabotropic glutamate receptor 8 isoform X2 [K04610]
  108406177: guanine nucleotide-binding protein G(s) subunit alpha isoform X1 [K04632]
  108406179: neuroendocrine secretory protein 55-like [K04632]
  118970338: guanine nucleotide-binding protein G(s) subunit alpha isoforms XLas-like [K04632]
  GNA13 (108392407): guanine nucleotide-binding protein subunit alpha-13 [K04639]
  SPHK2 (108393157): sphingosine kinase 2 isoform X3 [K04718; EC 2.7.1.91]
  SPHK1 (108398675): sphingosine kinase 1 isoform X1 [K04718; EC 2.7.1.91]
  CXCR2 (108387368): C-X-C chemokine receptor type 2 [K05050]
  PDGFRB (108385397): platelet-derived growth factor receptor beta isoform X1 [K05089; EC 2.7.10.1]
  KIT (108391899): mast/stem cell growth factor receptor Kit isoform X5 [K05091; EC 2.7.10.1]
  AVP (118972243): vasopressin-neurophysin 2-copeptin [K05242]
  PDGFD (108390154): platelet-derived growth factor D isoform X3 [K05450]
  PDGFC (108393368): platelet-derived growth factor C isoform X5 [K05450]
  KITLG (108396268): kit ligand isoform X1 [K05461]
  FYN (108396080): tyrosine-protein kinase Fyn isoform X1 [K05703; EC 2.7.10.2]
  SYK (108384766): tyrosine-protein kinase SYK isoform X1 [K05855; EC 2.7.10.2]
  PLCB1 (108394257): 1-phosphatidylinositol 4,5-bisphosphate phosphodiesterase beta-1 isoform X5 [K05858; EC 3.1.4.11]
  PLCB4 (108394259): 1-phosphatidylinositol 4,5-bisphosphate phosphodiesterase beta-4 isoform X1 [K05858; EC 3.1.4.11]
  PLCB2 (108401653): 1-phosphatidylinositol 4,5-bisphosphate phosphodiesterase beta-2 isoform X1 [K05858; EC 3.1.4.11]
  PLCB3 (108407569): 1-phosphatidylinositol 4,5-bisphosphate phosphodiesterase beta-3 [K05858; EC 3.1.4.11]
  PLCG2 (108400464): 1-phosphatidylinositol 4,5-bisphosphate phosphodiesterase gamma-2 isoform X1 [K05859; EC 3.1.4.11]
  PTK2B (108394326): protein-tyrosine kinase 2-beta isoform X1 [K05871; EC 2.7.10.2]
  SHC1 (108407280): SHC-transforming protein 1 isoform X1 [K06279]
  118972101: SHC-transforming protein 1 [K06279]
  MTOR (108390746): serine/threonine-protein kinase mTOR isoform X1 [K07203; EC 2.7.11.1]
  TSC1 (108386004): hamartin isoform X1 [K07206]
  TSC2 (108410254): tuberin isoform X9 [K07207]
  RHEB (108387268): GTP-binding protein Rheb isoform X1 [K07208]
  PTPN11 (108392849): tyrosine-protein phosphatase non-receptor type 11 isoform X1 [K07293; EC 3.1.3.48]
  108405695: tyrosine-protein phosphatase non-receptor type 11-like isoform X1 [K07293; EC 3.1.3.48]
  KRAS (108395842): GTPase KRas isoform X1 [K07827]
  NRAS (108398047): GTPase NRas [K07828]
  RRAS (108400295): ras-related protein R-Ras isoform X2 [K07829]
  RRAS2 (108393784): ras-related protein R-Ras2 [K07830]
  MRAS (108406677): ras-related protein M-Ras isoform X1 [K07831]
  RALA (108393225): ras-related protein Ral-A [K07834]
  RALB (108400050): ras-related protein Ral-B [K07835]
  ARF1 (108398820): ADP-ribosylation factor 1 [K07937]
  108409358: ADP-ribosylation factor 2 [K07937]
  ARF6 (108388018): ADP-ribosylation factor 6 [K07941]
  FCER1G (108408257): high affinity immunoglobulin epsilon receptor subunit gamma isoform X1 [K07983]
  RAPGEF3 (108392459): rap guanine nucleotide exchange factor 3 isoform X1 [K08014]
  ADCY1 (108403511): adenylate cyclase type 1 isoform X1 [K08041; EC 4.6.1.1]
  ADCY2 (108409724): adenylate cyclase type 2 isoform X1 [K08042; EC 4.6.1.1]
  ADCY3 (108397345): adenylate cyclase type 3 isoform X1 [K08043; EC 4.6.1.1]
  ADCY4 (108410207): adenylate cyclase type 4 isoform X1 [K08044; EC 4.6.1.1]
  ADCY5 (108396721): adenylate cyclase type 5 isoform X4 [K08045; EC 4.6.1.1]
  ADCY6 (108383520): adenylate cyclase type 6 isoform X1 [K08046; EC 4.6.1.1]
  ADCY7 (108407296): adenylate cyclase type 7 isoform X2 [K08047; EC 4.6.1.1]
  ADCY8 (108397669): adenylate cyclase type 8 isoform X1 [K08048; EC 4.6.1.1]
  ADCY9 (108388549): adenylate cyclase type 9 [K08049; EC 4.6.1.1]
  FCER1A (108405038): high affinity immunoglobulin epsilon receptor subunit alpha [K08089]
  GAB2 (108393407): GRB2-associated-binding protein 2 [K08091]
  LPAR5 (108387620): lysophosphatidic acid receptor 5 [K08390]
  118966829: lysophosphatidic acid receptor 5-like [K08390]
  RALGDS (108388220): ral guanine nucleotide dissociation stimulator isoform X2 [K08732]
  GAB1 (108409341): GRB2-associated-binding protein 1 isoform X6 [K09593]
  AGT (108386456): angiotensinogen [K09821]
  108398727: C-X-C motif chemokine 15-like [K10030]
  CXCL8 (108406440): interleukin-8 isoform X1 [K10030]
  AGPAT1 (108393797): 1-acyl-sn-glycerol-3-phosphate acyltransferase alpha isoform X1 [K13509; EC 2.3.1.51]
  AGPAT2 (108407183): 1-acyl-sn-glycerol-3-phosphate acyltransferase beta [K13509; EC 2.3.1.51]
  AGPAT3 (108392860): 1-acyl-sn-glycerol-3-phosphate acyltransferase gamma [K13523; EC 2.3.1.51, 2.3.1.-]
  AGPAT4 (108403110): 1-acyl-sn-glycerol-3-phosphate acyltransferase delta isoform X1 [K13523; EC 2.3.1.51, 2.3.1.-]
  PLA2G4D (108385404): cytosolic phospholipase A2 delta isoform X1 [K16342; EC 3.1.1.4]
  PLA2G4B (108385409): cytosolic phospholipase A2 beta isoform X3 [K16342; EC 3.1.1.4]
  PLA2G4E (108385414): cytosolic phospholipase A2 epsilon isoform X2 [K16342; EC 3.1.1.4]
  PLA2G4F (108402518): cytosolic phospholipase A2 zeta isoform X1 [K16342; EC 3.1.1.4]
  PLA2G4A (108410188): cytosolic phospholipase A2 [K16342; EC 3.1.1.4]
  PDGFB (108397360): platelet-derived growth factor subunit B isoform X1 [K17386]
  SHC2 (108391745): SHC-transforming protein 2 isoform X2 [K17447]
  SHC3 (108394387): SHC-transforming protein 3 isoform X1 [K17448]
  SHC4 (108402352): SHC-transforming protein 4 [K17449]
  CYTH2 (108386786): cytohesin-2 [K18441]
  CYTH4 (108392665): cytohesin-4 isoform X1 [K18441]
  CYTH1 (108403586): cytohesin-1 isoform X1 [K18441]
  CYTH3 (108404610): cytohesin-3 isoform X1 [K18441]
  AGPAT5 (108410137): 1-acyl-sn-glycerol-3-phosphate acyltransferase epsilon isoform X1 [K19007; EC 2.3.1.51]
  PIK3CG (108409197): phosphatidylinositol 4,5-bisphosphate 3-kinase catalytic subunit gamma isoform isoform X1 [K21289; EC 2.7.1.153]
  PIK3R6 (108387546): phosphoinositide 3-kinase regulatory subunit 6 isoform X1 [K21290]
  PIK3R5 (108392468): phosphoinositide 3-kinase regulatory subunit 5 isoform X1 [K21290]
  DNM2 (108398205): dynamin-2 isoform X1 [K23484; EC 3.6.5.5]
